Organism: Eragrostis curvula
Source: MapMan bin assignment (PLAZA 5.0)

Genes assigned to this bin (3):
- EJB05_43585
- EJB05_48308
- EJB05_55495

MapMan bin: Cell wall organisation > cellulose > cellulose-hemicellulose network assembly > regulatory protein (CTL)
Identifier: 21.1.2.1
Parent bin: Cell wall organisation > cellulose > cellulose-hemicellulose network assembly
